Alanine and Aspartate Metabolism in Eubacterium aggregans SR12
Subsystem of EMBL GEMs Eubacterium aggregans SR12, a genome-scale metabolic model of Eubacterium aggregans SR12. It holds 5 reactions and 6 genes.
The model file names no subsystems; reactions are grouped by the subsystem or pathway that their identifiers have in BiGG, VMH, KEGG or MetaCyc, so a group may be only a fragment of its pathway.

1. Alanine racemase (ALAR), EC 5.1.1.1
   L-Alanine <-> D-Alanine  (cytosol)
   Genes: WP_090306664.1

2. L-alanine transaminase (ALATA_L), EC 2.6.1.2
   2-Oxoglutarate + L-Alanine <-> L-Glutamate + Pyruvate  (cytosol)
   Genes: WP_090304021.1 or WP_090306091.1 or WP_090307046.1

3. Aspartate transaminase (ASPTA), EC 2.6.1.1
   2-Oxoglutarate + L-Aspartate <-> L-Glutamate + Oxaloacetate  (cytosol)
   Genes: WP_090304021.1 or WP_090304984.1

4. L-asparaginase (ASNN), EC 3.5.1.38
   L-Asparagine + H2O -> L-Aspartate + Ammonium  (cytosol)
   Genes: WP_090307270.1

5. L-asparaginase (ASNNpp), EC 3.5.1.38
   L-Asparagine + H2O -> L-Aspartate + Ammonium  (periplasm)
   Genes: WP_090307270.1

Genes: WP_090306664.1, WP_090304021.1, WP_090306091.1, WP_090307046.1, WP_090307270.1, WP_090304984.1